Vesicle trafficking > post-Golgi trafficking > vesicle tethering > RAB5-RAB7-dependent pathway > RAB5 nucleotide exchange factor (VPS9)
Secale cereale, MapMan bin assignment (PLAZA 5.0)

Identifier: 22.3.4.5.2
Parent bin: Vesicle trafficking > post-Golgi trafficking > vesicle tethering > RAB5-RAB7-dependent pathway

Genes assigned to this bin (3):
- GWHGASIY035643
- GWHGASIY037079
- GWHGASIY038455
